DTDP-L-rhamnose biosynthesis in Belnapia rosea

Class: Carbohydrate biosynthesis. Proteins placed by automatic annotation (unreviewed entries).

Member: dTDP-4-dehydrorhamnose 3,5-epimerase (EC 5.1.3.13). Genes: SAMN04487779_10136 (A0A1G6XY32), SAMN04487779_10282 (A0A1G7BZW1)
  dTDP-4-dehydro-6-deoxy-alpha-D-glucose = dTDP-4-dehydro-beta-L-rhamnose [RHEA:16969]
Member: dTDP-4-dehydrorhamnose reductase (EC 1.1.1.133). Genes: SAMN04487779_10284 (A0A1G7BXG7)
  dTDP-beta-L-rhamnose + NADP(+) = dTDP-4-dehydro-beta-L-rhamnose + NADPH + H(+) [RHEA:21796]
